Glycolysis/gluconeogenesis in Collinsella aerofaciens ERR2230145
Subsystem of AGORA2 Collinsella aerofaciens ERR2230145, a genome-scale metabolic model of Collinsella aerofaciens ERR2230145, version 2.01. It holds 26 reactions and 24 genes.

reaction | equation | compartment | EC | gene rule | PMID
ALCD2x: alcohol dehydrogenase (ethanol) | Ethanol + NAD+ ⇌ Acetaldehyde + H+ + NADH | cytosol | 1.1.1.1, 1.1.1.71 | ERR2230145.contigs.RAST.CDS.496 or ERR2230145.contigs.RAST.CDS.1251 | -
ALDD2x: Aldehyde Dehydrogenase (Acetaldehyde, NAD) | Acetaldehyde + H2O + NAD+ → Acetate + 2 H+ + NADH | cytosol | 1.2.1.3, 1.2.1.5 | ERR2230145.contigs.RAST.CDS.478 or ERR2230145.contigs.RAST.CDS.495 | -
ACS: Acetyl Coenzyme A Synthetase | Acetate + ATP + CoA → Acetyl-CoA + AMP + Diphosphate | cytosol | 6.2.1.1 | - | -
ENO: Enolase | D-Glycerate 2-phosphate ⇌ H2O + Phosphoenolpyruvate | cytosol | 4.2.1.11 | ERR2230145.contigs.RAST.CDS.230 | -
PYK: Pyruvate Kinase | ADP + H+ + Phosphoenolpyruvate → ATP + Pyruvate | cytosol | 2.7.1.40 | ERR2230145.contigs.RAST.CDS.519 | -
LDH_L: L-Lactate Dehydrogenase | L-lactate + NAD+ ⇌ H+ + NADH + Pyruvate | cytosol | 1.1.1.27 | ERR2230145.contigs.RAST.CDS.429 or ERR2230145.contigs.RAST.CDS.1380 | -
PPDK: Pyruvate,phosphate dikinase. | ATP + phosphate + Pyruvate → AMP + H+ + Phosphoenolpyruvate + Diphosphate | cytosol | 2.7.9.1 | ERR2230145.contigs.RAST.CDS.1165 | -
FRUK: fructose-1-phosphate kinase | ATP + D-Fructose 1-phosphate → ADP + D-Fructose 1,6-bisphosphate + H+ | cytosol | 2.7.1.56 | (ERR2230145.contigs.RAST.CDS.89 or ERR2230145.contigs.RAST.CDS.1607) and unknown gene | -
FBA: Fructose-Bisphosphate Aldolase | D-Fructose 1,6-bisphosphate ⇌ Dihydroxyacetone phosphate + Glyceraldehyde 3-phosphate | cytosol | 4.1.2.13 | ERR2230145.contigs.RAST.CDS.448 | -
TPI: Triose-Phosphate Isomerase | Dihydroxyacetone phosphate ⇌ Glyceraldehyde 3-phosphate | cytosol | 5.3.1.1 | ERR2230145.contigs.RAST.CDS.140 | -
GAPD: Glyceraldehyde-3-Phosphate Dehydrogenase | Glyceraldehyde 3-phosphate + NAD+ + phosphate ⇌ 3-Phospho-D-glyceroyl phosphate + H+ + NADH | cytosol | 1.2.1.12, 1.2.1.59 | ERR2230145.contigs.RAST.CDS.138 | -
ACYP: Acylphosphatase | 3-Phospho-D-glyceroyl phosphate + H2O → 3-Phospho-D-glycerate + H+ + phosphate | cytosol | 3.6.1.7 | ERR2230145.contigs.RAST.CDS.311 | -
PGK: Phosphoglycerate Kinase | 3-Phospho-D-glycerate + ATP ⇌ 3-Phospho-D-glyceroyl phosphate + ADP | cytosol | 2.7.2.3 | ERR2230145.contigs.RAST.CDS.139 | -
PGM: Phosphoglycerate Mutase | D-Glycerate 2-phosphate ⇌ 3-Phospho-D-glycerate | cytosol | 5.4.2.1, 5.4.2.11, 5.4.2.12 | ERR2230145.contigs.RAST.CDS.141 | -
FBP: Fructose-Bisphosphatase | D-Fructose 1,6-bisphosphate + H2O → D-Fructose 6-phosphate + phosphate | cytosol | 3.1.3.11 | ERR2230145.contigs.RAST.CDS.363 | -
G6PI3: beta-D-Glucose 6-phosphate ketol-isomerase | beta-D-glucose 6-phosphate ⇌ D-Fructose 6-phosphate | cytosol | 5.3.1.9 | ERR2230145.contigs.RAST.CDS.332 | -
PFK: Phosphofructokinase | ATP + D-Fructose 6-phosphate → ADP + D-Fructose 1,6-bisphosphate + H+ | cytosol | 2.7.1.11 | ERR2230145.contigs.RAST.CDS.1553 | -
PGI: Glucose-6-Phosphate Isomerase | D-Glucose 6-phosphate ⇌ D-Fructose 6-phosphate | cytosol | 5.3.1.9 | ERR2230145.contigs.RAST.CDS.332 | -
GALM1r: aldose 1-epimerase (glucose), reversible | beta D-glucose ⇌ D-glucose | cytosol | 5.1.3.3 | ERR2230145.contigs.RAST.CDS.1625 | -
HEX1: Hexokinase (D-Glucose:ATP) | ATP + D-glucose → ADP + D-Glucose 6-phosphate + H+ | cytosol | 2.7.1.1, 2.7.1.2 | ERR2230145.contigs.RAST.CDS.256 | -
G6PI: alpha-D-Glucose 6-phosphate ketol-isomerase | D-Glucose 6-phosphate ⇌ beta-D-glucose 6-phosphate | cytosol | 5.3.1.9 | ERR2230145.contigs.RAST.CDS.332 | -
PGMT: Phosphoglucomutase | D-Glucose 1-phosphate ⇌ D-Glucose 6-phosphate | cytosol | 5.4.2.2, 5.4.2.5, 5.4.2.8 | - | -
GLGC: glucose-1-phosphate adenylyltransferase | ATP + D-Glucose 1-phosphate + H+ → ADP alpha-D-glucoside(2-) + Diphosphate | cytosol | 2.7.7.27 | ERR2230145.contigs.RAST.CDS.1995 and ERR2230145.contigs.RAST.CDS.1994 | -
HEXb: ATPD-glucose 6-phosphotransferase | ATP + beta D-glucose → ADP + beta-D-glucose 6-phosphate + H+ | cytosol | 2.7.1.1 | ERR2230145.contigs.RAST.CDS.256 | -
PFK_2: Phosphofructokinase | ATP + D-Tagatose 6-phosphate → ADP + H+ + D-Tagatose 1,6-biphosphate | cytosol | 2.7.1.11 | ((ERR2230145.contigs.RAST.CDS.1607 or ERR2230145.contigs.RAST.CDS.89) and unknown gene) or ERR2230145.contigs.RAST.CDS.1553 | -
r0392: D-Glyceraldehyde:NAD+ Oxidoreductase Ec:1.2.1.3 | D-Glyceraldehyde + H2O + NAD+ ⇌ D-glycerate + 2 H+ + NADH | cytosol | 1.2.1.3 | ERR2230145.contigs.RAST.CDS.495 or ERR2230145.contigs.RAST.CDS.478 | -

Genes: ERR2230145.contigs.RAST.CDS.311, ERR2230145.contigs.RAST.CDS.496, ERR2230145.contigs.RAST.CDS.1251, ERR2230145.contigs.RAST.CDS.478, ERR2230145.contigs.RAST.CDS.495, ERR2230145.contigs.RAST.CDS.230, ERR2230145.contigs.RAST.CDS.448, ERR2230145.contigs.RAST.CDS.363, ERR2230145.contigs.RAST.CDS.89, ERR2230145.contigs.RAST.CDS.1607, ERR2230145.contigs.RAST.CDS.332, ERR2230145.contigs.RAST.CDS.1625, ERR2230145.contigs.RAST.CDS.138, ERR2230145.contigs.RAST.CDS.1995, ERR2230145.contigs.RAST.CDS.1994, ERR2230145.contigs.RAST.CDS.256, ERR2230145.contigs.RAST.CDS.429, ERR2230145.contigs.RAST.CDS.1380, ERR2230145.contigs.RAST.CDS.1553, ERR2230145.contigs.RAST.CDS.139, ERR2230145.contigs.RAST.CDS.141, ERR2230145.contigs.RAST.CDS.1165, ERR2230145.contigs.RAST.CDS.519, ERR2230145.contigs.RAST.CDS.140